L-arginine biosynthesis in Hondaea fermentalgiana

Class: Amino-acid biosynthesis. Proteins placed by automatic annotation (unreviewed entries).

Sub-pathway: N(2)-acetyl-L-ornithine from L-glutamate
Step 1 of 4: amino-acid N-acetyltransferase (EC 2.3.1.1). Genes: FCC1311_043972 (A0A2R5GJY6)
  L-glutamate + acetyl-CoA = N-acetyl-L-glutamate + CoA + H(+) [RHEA:24292]
Step 1 of 4: amino-acid N-acetyltransferase (EC 2.3.1.1); glutamate N-acetyltransferase (EC 2.3.1.35). Genes: FCC1311_086552 (A0A2R5GNG9)
  L-glutamate + acetyl-CoA = N-acetyl-L-glutamate + CoA + H(+) [RHEA:24292]
  N(2)-acetyl-L-ornithine + L-glutamate = N-acetyl-L-glutamate + L-ornithine [RHEA:15349]
Step 2 of 4: acetylglutamate kinase (EC 2.7.2.8). Genes: FCC1311_085312 (A0A2R5GN40)
  N-acetyl-L-glutamate + ATP = N-acetyl-L-glutamyl 5-phosphate + ADP [RHEA:14629]

Not placed at a step:
Other members. Genes: FCC1311_000242 (A0A2R5G7Y0)
